Urea cycle in Bos mutus

Class: Nitrogen metabolism. Proteins placed by automatic annotation (unreviewed entries).

Sub-pathway: L-citrulline from L-ornithine and carbamoyl phosphate
Step 1 of 1: ornithine carbamoyltransferase (EC 2.1.3.3). Genes: E5288_WYG009944 (A0A6B0S325)
  carbamoyl phosphate + L-ornithine = L-citrulline + phosphate + H(+) [RHEA:19513]

Sub-pathway: (N(omega)-L-arginino)succinate from L-aspartate and L-citrulline
Step 1 of 1: argininosuccinate synthase (EC 6.3.4.5). Genes: E5288_WYG008278 (A0A6B0RXW0)
  L-citrulline + L-aspartate + ATP = 2-(N(omega)-L-arginino)succinate + AMP + diphosphate + H(+) [RHEA:10932]

Sub-pathway: L-arginine and fumarate from (N(omega)-L-arginino)succinate
Step 1 of 1: argininosuccinate lyase (EC 4.3.2.1). Genes: E5288_WYG009758 (A0A6B0R2A0)
  2-(N(omega)-L-arginino)succinate = fumarate + L-arginine [RHEA:24020]

Sub-pathway: L-ornithine and urea from L-arginine
Step 1 of 1: arginase (EC 3.5.3.1). Genes: E5288_WYG012563 (L8I177)
  L-arginine + H2O = urea + L-ornithine [RHEA:20569]
